Organism: Homo sapiens

Predicted complexes listed under this subunit:
1. CAGE1, [this subunit] [hu.MAP]
2. SRP54, [this subunit] [hu.MAP2]
3. ZNF800, CAGE1, [this subunit] [hu.MAP]
4. SRP19, SRP54, [this subunit] [hu.MAP2]
5. PRDM15, LTV1, TOE1, UTP23, [this subunit], YBX2 [hu.MAP]

Subunit: SRP68